Pathway: Glycerolipid metabolism - Shewanella aegiceratis
KEGG pathway saeg00561
Organism: Shewanella aegiceratis (Prokaryotes > Bacteria > other Gammaproteobacteria > Shewanella)
Projected from a reference pathway through KEGG orthologs, so not all of it need apply to this organism.
Class: Metabolism > Lipid metabolism

## Acylglycerol degradation (module M00098, partly present)
(1) Triacylglycerol => 1,2-Diacyl-sn-glycerol. Triacylglycerol + H2O <=> 1,2-Diacyl-sn-glycerol + Fatty acid (R02250, EC 3.1.1.3). Catalysed by triacylglycerol lipase: K0H80_16945.
(2) 1,2-Diacyl-sn-glycerol => 1-Acylglycerol. 1,2-Diacyl-sn-glycerol + H2O <=> 1-Acylglycerol + Fatty acid (R02687, EC 3.1.1.3). Catalysed by triacylglycerol lipase: K0H80_16945.
(3) 1-Acylglycerol => Glycerol. Reaction R01351. No gene is listed for this step.

## Further reactions
  sn-Glycerol 3-phosphate => 1-Acyl-sn-glycerol 3-phosphate. sn-Glycerol 3-phosphate + Acyl-CoA <=> 1-Acyl-sn-glycerol 3-phosphate + CoA (R00851, EC 2.3.1.15). Catalysed by glycerol-3-phosphate O-acyltransferase: plsB (K0H80_18075).
  1-Acyl-sn-glycerol 3-phosphate => Phosphatidate. Phosphatidate + CoA <=> 1-Acyl-sn-glycerol 3-phosphate + Acyl-CoA (R02241, EC 2.3.1.51). Catalysed by 1-acyl-sn-glycerol-3-phosphate acyltransferase: K0H80_02280.
  Glycerol => sn-Glycerol 3-phosphate. ATP + Glycerol <=> ADP + sn-Glycerol 3-phosphate (R00847, EC 2.7.1.30). Catalysed by glycerol kinase: glpK (K0H80_17735).
  Acyl phosphate + sn-Glycerol 3-phosphate => 1-Acyl-sn-glycerol 3-phosphate. Acyl phosphate + sn-Glycerol 3-phosphate <=> 1-Acyl-sn-glycerol 3-phosphate + Orthophosphate (R12241, EC 2.3.1.275). Catalysed by acyl phosphate:glycerol-3-phosphate acyltransferase: plsY (K0H80_04990).
  1,2-Diacyl-sn-glycerol => Phosphatidate. ATP + 1,2-Diacyl-sn-glycerol <=> ADP + Phosphatidate (R02240, EC 2.7.1.107). Catalysed by diacylglycerol kinase (ATP): K0H80_08080.
  D-Glycerate => 2-Phospho-D-glycerate. D-Glycerate + ATP <=> 2-Phospho-D-glycerate + ADP (R08572, EC 2.7.1.165). Catalysed by glycerate 2-kinase: K0H80_12945.
  Glycerol <=> D-Glyceraldehyde. Glycerol + NADP+ <=> D-Glyceraldehyde + NADPH + H+ (R01041, EC 1.1.1.2). Catalysed by alcohol dehydrogenase (NADP+): K0H80_15630.
  Acyl-[acyl-carrier protein] => Acyl phosphate. Acyl-[acyl-carrier protein] + Orthophosphate <=> Acyl phosphate + Acyl-carrier protein (R12240, EC 2.3.1.274). Catalysed by phosphate acyltransferase: plsX (K0H80_08150).
